Gene set: TRANSCRIPTION_REGULATOR_BBR/BPC
Species: Gossypium arboreum
Database: PlantGSEA
Description: BBR/BPC Transcription Regulator

Genes (8):
Cotton_A_07948 Cotton_A_11719 Cotton_A_11720 Cotton_A_29326 Cotton_A_32368 Cotton_A_36024 Cotton_A_36494 Cotton_A_38462
